Target: Ces2e
Organism: Mus musculus (translated from human by orthology)
Identifier: Q8BK48
Protein name: Pyrethroid hydrolase Ces2e

Regulation collected from pathway and interaction resources:
- Signalling regulators without a cited paper, each activates Ces2e: Casp1, Casp8, Pycard [KEGG]; E2f1, Tfdp1, Tfdp2 [Wang]
- Signalling regulators without a cited paper, each inhibits Ces2e: Casp12, Cop1 [KEGG]
- Ar (Androgen receptor) regulates transcription of Ces2e [HTRIdb; PMID 20610535]